EMBL GEMs Micromonospora siamensis DSM 45097: genome-scale metabolic model of Micromonospora siamensis DSM 45097
Built automatically with CarveMe from the RefSeq genome (Machado et al. 2018, PMID 30192979).

The model has 1663 reactions, 1175 metabolites and 897 genes. Metabolites by compartment: cytosol 824, periplasm 178, extracellular space 173.
The model file names no subsystems; reactions are grouped by the subsystem or pathway that their identifiers have in BiGG, VMH, KEGG or MetaCyc, so a group may be only a fragment of its pathway.

Subsystems (reactions, genes):
- Exchange and demand reactions: 175, 0
- Glycerophospholipid metabolism: 125, 22
- Cofactor and Prosthetic Group Biosynthesis: 114, 104
- Transport, Inner Membrane: 113, 45
- Nucleotide Salvage Pathway: 107, 68
- Cell Envelope Biosynthesis: 96, 51
- Alternate Carbon Metabolism: 84, 89
- Transport: 83, 78
- Membrane Lipid Metabolism: 52, 24
- Transport, Outer Membrane Porin: 50, 1
- Inorganic Ion Transport and Metabolism: 38, 24
- Arginine and proline metabolism: 37, 37
- Transport, extracellular: 34, 21
- Murein Recycling: 27, 20
- Purine and Pyrimidine Biosynthesis: 22, 25
- Valine, leucine, and isoleucine metabolism: 20, 25
- Methionine Metabolism: 20, 15
- Glycolysis / Gluconeogenesis: 20, 31
- Reactions with no subsystem: 20, 13
- Tyrosine, Tryptophan, and Phenylalanine Metabolism: 19, 20
- Histidine metabolism: 16, 19
- Oxidative Phosphorylation: 14, 32
- Threonine and Lysine Metabolism: 13, 19
- Folate Metabolism: 13, 13
- Aromatic Compounds Degradation, Toluene Pathway: 12, 8
- Pyruvate metabolism: 12, 10
- Transport, Outer Membrane: 11, 1
- Carbohydrates and related molecules: 11, 7
- Vitamins and Cofactor Biosynthesis: 10, 8
- Murein Biosynthesis: 10, 7
- Cysteine Metabolism: 9, 16
- Glycine and Serine Metabolism: 9, 13
- Membrane Metabolism: 9, 2
- Mannan Metabolism: 9, 3
- Citric Acid Cycle: 8, 12
- Pentose phosphate pathway: 8, 11
- Alanine and Aspartate Metabolism: 7, 10
- Redox Metabolism: 7, 11
- Tyrosine metabolism: 6, 5
- PHAs Metabolism: 6, 1
- Lysine metabolism: 6, 5
- Amino acids and related molecules: 6, 4
- Xylan Metabolism: 6, 2
- Anaplerotic Reactions: 6, 7
- Lipids: 5, 3
- TCA cycle: 5, 7
- Sulfur metabolism: 5, 3
- Central Metabolism: 5, 9
- Glucan Metabolism: 5, 3
- Nucleotides and nucleic acids: 4, 1
- 4 hydroxyphenylacetate catabolism: 4, 1
- Amino Acid Metabolism: 4, 6
- Methylglyoxal Metabolism: 4, 8
- Aromatic Compound degradation: 4, 3
- Polyprenyl Metabolism: 4, 1
- Fatty Acid Metabolism: 4, 3
- Valine, leucine and isoleucine degradation: 4, 2
- Galactose metabolism: 4, 2
- Glutamate metabolism: 4, 5
- Nitrogen metabolism: 4, 2
- Fatty Acid Degradation: 3, 5
- Propanoate metabolism: 3, 10
- Nucleotide Metabolism: 3, 3
- Glycine, serine and threonine metabolism: 3, 2
- Starch and sucrose metabolism: 3, 3
- Pyrimidine metabolism: 3, 2
- Fatty acid activation: 3, 5
- Energy Metabolism: 3, 1
- Putative Transporters: 3, 2
- Glycine, serine, alanine, and threonine metabolism: 3, 5
- Nucleotides: 2, 3
- Purine synthesis: 2, 1
- Thiamine metabolism: 2, 1
- Glycerolipid metabolism: 2, 4
- Other Amino Acid Metabolism: 2, 2
- Alternate Carbon and Nitrogen source, Amines and Polyamines Metabolism: 2, 2
- Butanoate metabolism: 2, 2
- cyanophycin metabolism: 2, 2
- Membrane bioenergetics: 2, 4
- Folate biosynthesis: 2, 0
- Riboflavin metabolism: 2, 3
- Glyoxylate and dicarboxylate metabolism: 2, 4
- Glyoxylate Metabolism: 2, 2
- Laminarine Metabolism: 2, 2
- Fructose and mannose metabolism: 2, 2
- Mannitol Metabolism: 2, 1
- Sugar Metabolism: 2, 2
- NAD Metabolism: 2, 3
- Biomass and maintenance functions: 2, 3
- Gluconeogenesis: 2, 3
- Respiration: 2, 2
- Benzoate degradation: 1, 1
- Urea cycle and metabolism of amino groups: 1, 1
- Aminosugars metabolism: 1, 1
- Transport of unknown mechanism: 1, 0
- Coenzymes and prosthetic groups: 1, 1
- IMP Biosynthesis: 1, 3
- Stickland Reaction: 1, 0
- Ubiquinone Biosynthesis: 1, 1
- UTP/CTP de novo Synthesis: 1, 1
- Cellulose Metabolism: 1, 1
- Fatty acid synthesis: 1, 0
- Respiratory chain: 1, 2
- One carbon pool by folate: 1, 1
- Calvin cycle/Pentose phosphate pathway: 1, 1
- Glutathione metabolism: 1, 1
- Terpenoid backbone biosynthesis: 1, 1
- Citrate cycle (TCA cycle): 1, 1
- Channel-type facilitator: 1, 5
- Anaplerotic Pathway: 1, 0
- Photosynthesis: 1, 1
- Inositol phosphate metabolism: 1, 3
- 1 2 Propanediol Catabolism: 1, 1
- Inositol Metabolism: 1, 1
- Nicotinate and nicotinamide metabolism: 1, 1
- Purine metabolism: 1, 1
- Other: 1, 0
- Nitrite metabolism: 1, 1
- Photorespiration/Glyoxylate Degredation: 1, 0
- Aromatic Acid Breakdown: 1, 1
- CoA Biosynthesis: 1, 1
- Vitamin B6 metabolism: 1, 1
- Pyridoxine Metabolism: 1, 1
- Raffinose Metabolism: 1, 1
- Alternate Carbon source: 1, 1
- Secondary transporters: 1, 0
- Cofactor Metabolism: 1, 1
- Glycogen and sucrose metabolism: 1, 0
- Oxidoreduction of electron transfer metabolites: 1, 1
- Lipopolysaccharide biosynthesis: 1, 1
- Cofactor and Prosthetic Group Metabolism: 1, 3
- ATP-driven transport: 1, 5
- Tryptophan metabolism: 1, 4

Biomass reaction Biomass reaction: 0.000215957 10-Formyltetrahydrofolate + 0.497466 L-Alanine + 0.000215957 S-Adenosyl-L-methionine + 0.286451 L-Arginine + 0.233442 L-Asparagine + 0.233442 L-Aspartate + 52.4155 ATP + 0.00504062 Calcium + 0.00504062 Chloride + 0.000557809 Coenzyme A + 9.68419e-05 Co2+ + 0.129292 CTP + 0.000686609 Cu2+ + 0.0886878 L-Cysteine + 0.0253397 DATP + 0.0261638 DCTP + 0.0261638 DGTP + 0.0253397 DTTP + 0.000215957 Flavin adenine dinucleotide oxidized + 0.00650293 Fe2+ + 0.00756142 Fe3+ + 0.254849 L-Glutamine + 0.254849 L-Glutamate + 0.59329 Glycine + 0.208303 GTP + 47.0666 H2O + 0.0917461 L-Histidine + 0.281354 L-Isoleucine + 0.189029 Potassium + 0.436303 L-Leucine + 0.332324 L-Lysine + 0.148832 L-Methionine + 0.00840103 Magnesium + 0.000215957 5,10-Methylenetetrahydrofolate + 0.000669178 Mn2+ + 9.68419e-05 Menaquinol 8 + 0.00177318 Nicotinamide adenine dinucleotide + 0.000432883 Nicotinamide adenine dinucleotide phosphate + 0.179414 L-Phenylalanine + 0.214074 L-Proline + 0.000215957 Pyridoxal 5'-phosphate + 0.000215957 Riboflavin + 0.208977 L-Serine + 0.004201 Sulfate + 0.000215957 5,6,7,8-Tetrahydrofolate + 0.000215957 Thiamine diphosphate + 0.245675 L-Threonine + 0.0550478 L-Tryptophan + 0.133541 L-Tyrosine + 0.0968419 Undecaprenyl-diphospho-N-acetylmuramoyl-(N-acetylglucosamine)-L-ala-D-glu-meso-2,6-diaminopimeloyl-D-ala-D-ala + 0.139553 UTP + 0.409798 L-Valine + 0.000330231 Zinc => 52.2462 ADP + 52.2462 H+ + 52.242 Phosphate + 0.749462 Diphosphate